EMBL GEMs Bradyrhizobium lablabi CCBAU 23086: Central Metabolism
Organism: Bradyrhizobium lablabi CCBAU 23086
7 reactions and 12 genes.
The model file names no subsystems; reactions are grouped by the subsystem or pathway that their identifiers have in BiGG, VMH, KEGG or MetaCyc, so a group may be only a fragment of its pathway.

1. Glycerol-3-phosphate dehydrogenase (FAD) (G3PD), EC 1.1.99.5
   Flavin adenine dinucleotide oxidized + Glycerol 3-phosphate -> Dihydroxyacetone phosphate + Flavin adenine dinucleotide reduced  (cytosol)
   Genes: WP_057856990.1 or WP_057857457.1

2. Gamma-hydroxybutyrate dehydrogenase (NADPH) (GHBDHy), EC 1.1.1.-, 1.1.1.
   H+ + Nicotinamide adenine dinucleotide phosphate - reduced + Succinic semialdehyde <-> Gamma-hydroxybutyrate + Nicotinamide adenine dinucleotide phosphate  (cytosol)
   Genes: WP_057862667.1

3. 3-oxoacid CoA-transferase (Succinyl-CoA: 4-hydroxybutanoate) (OCOAT3r)
   Gamma-hydroxybutyrate + Succinyl-CoA <-> Succinate + 4-Hydroxybutanoyl-CoA  (cytosol)
   Genes: WP_057863264.1

4. Inositol 2-dehydrogenase (INS2D), EC 1.1.1.18
   Myo-Inositol + Nicotinamide adenine dinucleotide -> H+ + Nicotinamide adenine dinucleotide - reduced + 2-Inosose  (cytosol)
   Genes: WP_057856893.1 or WP_057858987.1 or WP_057859374.1

5. 3-oxoacid CoA-transferase (Succinyl-CoA: acetoacetate) (OCOAT1), EC 2.8.3.5
   Acetoacetate + Succinyl-CoA -> Acetoacetyl-CoA + Succinate  (cytosol)
   Genes: WP_057838558.1 or WP_057858373.1 or WP_057863264.1 or (WP_057838558.1 and WP_057858373.1) or (WP_057856156.1 and WP_057858373.1)

6. Pyruvate,phosphate dikinase. (PPDK), EC 2.7.9.1
   ATP + Phosphate + Pyruvate -> AMP + H+ + Phosphoenolpyruvate + Diphosphate  (cytosol)
   Genes: WP_057856830.1

7. Vinylacetyl-CoA Delta-isomerase (VACOAI), EC 5.3.3.3
   Vinylacetyl-CoA <-> Crotonoyl-CoA  (cytosol)
   Genes: WP_057855954.1